A KEGG organism pathway
Organism: Rhizobium binae (Prokaryotes > Bacteria > Alphaproteobacteria > Rhizobium)
Genes are placed on KEGG's reference pathway by orthology. The organism may not use every step.

Reactions
- Glycine => L-Serine. 5,10-Methylenetetrahydrofolate + Glycine + H2O <=> Tetrahydrofolate + L-Serine (R00945, EC 2.1.2.1). Catalysed by glycine hydroxymethyltransferase: J2J99_07760.
- D-Glycerate => 2-Phospho-D-glycerate. D-Glycerate + ATP <=> 2-Phospho-D-glycerate + ADP (R08572, EC 2.7.1.165). Catalysed by glycerate 2-kinase: J2J99_09335.
- 2-Phospho-D-glycerate <=> Phosphoenolpyruvate. 2-Phospho-D-glycerate <=> Phosphoenolpyruvate + H2O (R00658, EC 4.2.1.11). Catalysed by enolase 1/2/3: eno (J2J99_10105).
- Oxaloacetate => (S)-Malate. (S)-Malate + NAD+ <=> Oxaloacetate + NADH + H+ (R00342, EC 1.1.1.37). Catalysed by malate dehydrogenase: mdh (J2J99_20645).
- (2R)-3-Sulfolactate => 3-Sulfopyruvate. (2R)-3-Sulfolactate + NAD+ <=> 3-Sulfopyruvate + NADH + H+ (R07136, EC 1.1.1.37). Catalysed by malate dehydrogenase: mdh.
- Glycerone phosphate <=> D-Fructose 1,6-bisphosphate. D-Fructose 1,6-bisphosphate <=> Glycerone phosphate + D-Glyceraldehyde 3-phosphate (R01068, EC 4.1.2.13). Catalysed by fructose-bisphosphate aldolase, class I: J2J99_18555.
- L-Serine => 5,10-Methylenetetrahydromethanopterin. L-Serine + 5,6,7,8-Tetrahydromethanopterin <=> 5,10-Methylenetetrahydromethanopterin + Glycine + H2O (R09099, EC 2.1.2.1). Catalysed by glycine hydroxymethyltransferase: J2J99_07760.
- Formate => CO2. Formate + NAD+ <=> H+ + CO2 + NADH (R00519, EC 1.17.1.9). Catalysed by formate dehydrogenase major subunit: fdhF (J2J99_20450); formate dehydrogenase iron-sulfur subunit: J2J99_20455; formate dehydrogenase subunit delta: J2J99_20440; formate dehydrogenase subunit gamma: J2J99_20460.
- Formaldehyde => Formate. Formaldehyde + NAD+ + H2O <=> Formate + NADH + H+ (R00604, EC 1.2.1.46). Catalysed by glutathione-independent formaldehyde dehydrogenase: fdhA (J2J99_26445).
- Formaldehyde <=> S-(Hydroxymethyl)glutathione. Glutathione + Formaldehyde <=> S-(Hydroxymethyl)glutathione (R06982, EC 4.4.1.22). Catalysed by S-(hydroxymethyl)glutathione synthase: gfa (J2J99_23700).
- S-(Hydroxymethyl)glutathione => S-Formylglutathione. S-(Hydroxymethyl)glutathione + NAD+ <=> S-Formylglutathione + NADH + H+ (R06983, EC 1.1.1.284). Catalysed by S-(hydroxymethyl)glutathione dehydrogenase / alcohol dehydrogenase: J2J99_23690.
- S-Formylglutathione => Formate. S-Formylglutathione + H2O <=> Formate + Glutathione (R00527, EC 3.1.2.12). Catalysed by S-formylglutathione hydrolase: fghA (J2J99_23695).
- N-Methyl-L-glutamate => Formaldehyde. N-Methyl-L-glutamate + Acceptor + H2O <=> L-Glutamate + Formaldehyde + Reduced acceptor (R00609, EC 1.5.99.5). Catalysed by methylglutamate dehydrogenase subunit A: J2J99_31645; methylglutamate dehydrogenase subunit B: J2J99_31650; methylglutamate dehydrogenase subunit C: J2J99_31655.

This pathway is Methane metabolism - Rhizobium binae.
KEGG pathway rbq00680
Class: Metabolism > Energy metabolism

Modules complete in this genome
- Serine biosynthesis, glycerate-3P => serine (M00020)
